Organism: Paenibacillus ferrarius. Proteins placed by automatic annotation (unreviewed entries).

Member: N-acetylmuramic acid 6-phosphate etherase (EC 4.2.1.126). Genes: murQ (BC351_28115, A0A1V4HIB4), murQ (BC351_20005, A0A1V4HP71)
  N-acetyl-D-muramate 6-phosphate + H2O = N-acetyl-D-glucosamine 6-phosphate + (R)-lactate [RHEA:26410]

Pathway: N-acetylmuramate degradation (amino-sugar metabolism) in Paenibacillus ferrarius.
